A KEGG organism pathway
Organism: Pendulispora rubella (Prokaryotes > Bacteria > Myxococcota > Pendulispora)
Derived from the reference map by orthology, which does not show that the pathway is active here.

[Reaction sequence 1]
1. alpha-D-Glucose => alpha-D-Glucose 6-phosphate. ATP + alpha-D-Glucose <=> ADP + alpha-D-Glucose 6-phosphate (R01786, EC 2.7.1.2). Catalysed by glucokinase: glk (LVJ94_19030).
2. alpha-D-Glucose 6-phosphate <=> D-Fructose 6-phosphate (R13199, EC 5.3.1.9). Catalysed by glucose-6-phosphate isomerase: pgi (LVJ94_44085).
3. D-Fructose 6-phosphate => D-Fructose 1,6-bisphosphate. ATP + D-Fructose 6-phosphate <=> ADP + D-Fructose 1,6-bisphosphate (R00756, EC 2.7.1.11). Catalysed by ATP-dependent phosphofructokinase / diphosphate-dependent phosphofructokinase: LVJ94_46415.
4. D-Fructose 1,6-bisphosphate <=> Glycerone phosphate + D-Glyceraldehyde 3-phosphate (R01068, EC 4.1.2.13). Catalysed by fructose-bisphosphate aldolase, class I: LVJ94_17905, LVJ94_46090.
5. Glycerone phosphate <=> D-Glyceraldehyde 3-phosphate. D-Glyceraldehyde 3-phosphate <=> Glycerone phosphate (R01015, EC 5.3.1.1). Catalysed by triosephosphate isomerase (TIM): tpiA (LVJ94_13100).
6. D-Glyceraldehyde 3-phosphate <=> 3-Phospho-D-glyceroyl phosphate. D-Glyceraldehyde 3-phosphate + Orthophosphate + NAD+ <=> 3-Phospho-D-glyceroyl phosphate + NADH + H+ (R01061, EC 1.2.1.12). Catalysed by glyceraldehyde 3-phosphate dehydrogenase (phosphorylating): gap (LVJ94_02450), gap (LVJ94_13110).
7. 3-Phospho-D-glyceroyl phosphate <=> 3-Phospho-D-glycerate. ATP + 3-Phospho-D-glycerate <=> ADP + 3-Phospho-D-glyceroyl phosphate (R01512, EC 2.7.2.3). Catalysed by phosphoglycerate kinase: LVJ94_13105.
8. 3-Phospho-D-glycerate <=> 2-Phospho-D-glycerate. 2-Phospho-D-glycerate <=> 3-Phospho-D-glycerate (R01518, EC 5.4.2.12). Catalysed by 2,3-bisphosphoglycerate-independent phosphoglycerate mutase: gpmI (LVJ94_45600).
9. 2-Phospho-D-glycerate <=> Phosphoenolpyruvate. 2-Phospho-D-glycerate <=> Phosphoenolpyruvate + H2O (R00658, EC 4.2.1.11). Catalysed by enolase 1/2/3: eno (LVJ94_22590).
10. Phosphoenolpyruvate => Pyruvate. ATP + Pyruvate <=> ADP + Phosphoenolpyruvate (R00200, EC 2.7.1.40). Catalysed by pyruvate kinase: pyk (LVJ94_09860).

[Reaction sequence 2]
1. Oxaloacetate => Phosphoenolpyruvate. GTP + Oxaloacetate <=> GDP + Phosphoenolpyruvate + CO2 (R00431, EC 4.1.1.32). Catalysed by phosphoenolpyruvate carboxykinase (GTP): LVJ94_37080. Alternatively: ITP + Oxaloacetate <=> IDP + Phosphoenolpyruvate + CO2 (R00726, EC 4.1.1.32). Catalysed by phosphoenolpyruvate carboxykinase (GTP): LVJ94_37080.
2. Phosphoenolpyruvate <=> 2-Phospho-D-glycerate. Reaction R00658 (eno), as in step 9 of reaction sequence 1.
3. 2-Phospho-D-glycerate <=> 3-Phospho-D-glycerate. Reaction R01518 (gpmI), as in step 8 of reaction sequence 1.
4. 3-Phospho-D-glycerate <=> 3-Phospho-D-glyceroyl phosphate. Reaction R01512 (LVJ94_13105), as in step 7 of reaction sequence 1.
5. 3-Phospho-D-glyceroyl phosphate <=> D-Glyceraldehyde 3-phosphate. Reaction R01061 (gap), as in step 6 of reaction sequence 1.
6. D-Glyceraldehyde 3-phosphate <=> Glycerone phosphate. Reaction R01015 (tpiA), as in step 5 of reaction sequence 1.
7. Glycerone phosphate + D-Glyceraldehyde 3-phosphate <=> D-Fructose 1,6-bisphosphate. Reaction R01068 (LVJ94_17905, LVJ94_46090), as in step 4 of reaction sequence 1.
8. D-Fructose 1,6-bisphosphate => D-Fructose 6-phosphate. D-Fructose 1,6-bisphosphate + H2O <=> D-Fructose 6-phosphate + Orthophosphate (R00762, EC 3.1.3.11). Catalysed by fructose-1,6-bisphosphatase I: fbp (LVJ94_46085).

[Reaction sequence 3]
1. Pyruvate + Thiamin diphosphate => 2-(alpha-Hydroxyethyl)thiamine diphosphate. Pyruvate + Thiamin diphosphate <=> 2-(alpha-Hydroxyethyl)thiamine diphosphate + CO2 (R00014, EC 1.2.4.1). Catalysed by pyruvate dehydrogenase E1 component subunit alpha: pdhA (LVJ94_15015), LVJ94_20125, LVJ94_23820; pyruvate dehydrogenase E1 component subunit beta: LVJ94_15010, LVJ94_16555, LVJ94_20120.
2. 2-(alpha-Hydroxyethyl)thiamine diphosphate + Enzyme N6-(lipoyl)lysine <=> [Dihydrolipoyllysine-residue acetyltransferase] S-acetyldihydrolipoyllysine + Thiamin diphosphate (R03270, EC 1.2.4.1). Catalysed by pyruvate dehydrogenase E1 component subunit alpha: pdhA, LVJ94_20125, LVJ94_23820; pyruvate dehydrogenase E1 component subunit beta: LVJ94_15010, LVJ94_16555, LVJ94_20120.
3. [Dihydrolipoyllysine-residue acetyltransferase] S-acetyldihydrolipoyllysine <=> Acetyl-CoA + Enzyme N6-(dihydrolipoyl)lysine. Acetyl-CoA + Enzyme N6-(dihydrolipoyl)lysine <=> CoA + [Dihydrolipoyllysine-residue acetyltransferase] S-acetyldihydrolipoyllysine (R02569, EC 2.3.1.12). Catalysed by pyruvate dehydrogenase E2 component (dihydrolipoyllysine-residue acetyltransferase): LVJ94_15005, LVJ94_16560, LVJ94_20115.
  Alternative to steps 1-3: Pyruvate => Acetyl-CoA. Pyruvate + CoA + NAD+ <=> Acetyl-CoA + CO2 + NADH + H+ (R00209, EC 1.2.1.104). Catalysed by pyruvate dehydrogenase E1 component subunit alpha: pdhA, LVJ94_20125, LVJ94_23820; pyruvate dehydrogenase E1 component subunit beta: LVJ94_15010, LVJ94_16555, LVJ94_20120; dihydrolipoyl dehydrogenase: lpdA (LVJ94_23815); pyruvate dehydrogenase E2 component (dihydrolipoyllysine-residue acetyltransferase): LVJ94_15005, LVJ94_16560, LVJ94_20115. Alternatively: 2 Reduced ferredoxin + Acetyl-CoA + CO2 + 2 H+ <=> 2 Oxidized ferredoxin + Pyruvate + CoA (R01196, EC 1.2.7.11). Catalysed by 2-oxoglutarate/2-oxoacid ferredoxin oxidoreductase subunit alpha: LVJ94_07445; 2-oxoglutarate/2-oxoacid ferredoxin oxidoreductase subunit beta: LVJ94_07440.
4. Enzyme N6-(dihydrolipoyl)lysine <=> Enzyme N6-(lipoyl)lysine. Enzyme N6-(dihydrolipoyl)lysine + NAD+ <=> Enzyme N6-(lipoyl)lysine + NADH + H+ (R07618, EC 1.8.1.4). Catalysed by dihydrolipoyl dehydrogenase: lpdA.

[Further reactions]
  alpha-D-Glucose <=> beta-D-Glucose (R01602, EC 5.1.3.3). Catalysed by aldose 1-epimerase: LVJ94_43185.
  beta-D-Glucose => beta-D-Glucose 6-phosphate. ATP + beta-D-Glucose <=> ADP + beta-D-Glucose 6-phosphate (R01600, EC 2.7.1.2). Catalysed by glucokinase: glk.
  alpha-D-Glucose 6-phosphate <=> beta-D-Glucose 6-phosphate (R02739, EC 5.3.1.9). Catalysed by glucose-6-phosphate isomerase: pgi.
  alpha-D-Glucose 6-phosphate <=> beta-D-Fructose 6-phosphate (R02740, EC 5.3.1.9). Catalysed by glucose-6-phosphate isomerase: pgi.
  D-Fructose 6-phosphate <=> D-Fructose 1,6-bisphosphate. Diphosphate + D-Fructose 6-phosphate <=> Orthophosphate + D-Fructose 1,6-bisphosphate (R00764, EC 2.7.1.90). Catalysed by ATP-dependent phosphofructokinase / diphosphate-dependent phosphofructokinase: LVJ94_46415.
  Pyruvate <=> Phosphoenolpyruvate. ATP + Pyruvate + H2O <=> AMP + Phosphoenolpyruvate + Orthophosphate (R00199, EC 2.7.9.2). Catalysed by pyruvate, water dikinase: LVJ94_33545.
  Pyruvate <=> Phosphoenolpyruvate. ATP + Pyruvate + Orthophosphate <=> AMP + Phosphoenolpyruvate + Diphosphate (R00206, EC 2.7.9.1). Catalysed by pyruvate, orthophosphate dikinase: ppdK (LVJ94_09115).
  Acetate => Acetyl-CoA. ATP + Acetate + CoA <=> AMP + Diphosphate + Acetyl-CoA (R00235, EC 6.2.1.1). Catalysed by acetyl-CoA synthetase: acs (LVJ94_37095).
  Acetaldehyde <=> Acetate. Acetaldehyde + NAD+ + H2O <=> Acetate + NADH + H+ (R00710, EC 1.2.1.3). Catalysed by aldehyde dehydrogenase (NAD+): LVJ94_15640.
  Acetaldehyde <=> Acetate. Acetaldehyde + NADP+ + H2O <=> Acetate + NADPH + H+ (R00711, EC 1.2.1.-). Catalysed by aldehyde dehydrogenase: LVJ94_36145.
  Ethanol <=> Acetaldehyde. Ethanol + NADP+ <=> Acetaldehyde + NADPH + H+ (R00746, EC 1.1.1.2). Catalysed by alcohol dehydrogenase (NADP+): LVJ94_12130, LVJ94_45765.
  Ethanol <=> Acetaldehyde. Ethanol + NAD+ <=> Acetaldehyde + NADH + H+ (R00754, EC 1.1.1.1). Catalysed by alcohol dehydrogenase: LVJ94_27955; S-(hydroxymethyl)glutathione dehydrogenase / alcohol dehydrogenase: LVJ94_09045; alcohol dehydrogenase, propanol-preferring: LVJ94_13415.
  D-Glucose 1-phosphate <=> alpha-D-Glucose 6-phosphate (R00959, EC 5.4.2.2). Catalysed by phosphomannomutase / phosphoglucomutase: LVJ94_45855.

The pathway described above: Glycolysis / Gluconeogenesis - Pendulispora rubella
KEGG pathway prue00010
Class: Metabolism > Carbohydrate metabolism

[Modules complete in this genome]
  Glycolysis, core module involving three-carbon compounds (M00002)
  Gluconeogenesis, oxaloacetate => fructose-6P (M00003)
  Glycolysis (Embden-Meyerhof pathway), glucose => pyruvate (M00001)
  Pyruvate oxidation, pyruvate => acetyl-CoA (M00307)
